Organism: Homo sapiens

Components:
TAFA5 (Chemokine-like protein TAFA-5, UniProt Q7Z5A7)
LRRC4B (Leucine-rich repeat-containing protein 4B, UniProt Q9NT99)

hu.MAP: huMAP3_02502.1
Evidence: machine learning method evidence used in automatic assertion (ECO:0008004)

Complex: Predicted complex LRRC4B-TAFA5
Complex Portal accession: CPX-25610